7,8-dihydroneopterin triphosphate biosynthesis in Brucella pseudogrignonensis

Class: Cofactor biosynthesis. Proteins placed by automatic annotation (unreviewed entries).

Sub-pathway: 7,8-dihydroneopterin triphosphate from GTP
Step 1 of 1: GTP cyclohydrolase I (EC 3.5.4.16). Genes: folE (CEV34_0089, A0A256GUQ8)
  GTP + H2O = 7,8-dihydroneopterin 3'-triphosphate + formate + H(+) [RHEA:17473]
